Pathway: Glioma - Peromyscus maniculatus bairdii (prairie deer mouse)
KEGG pathway pmav05214
Organism: Peromyscus maniculatus bairdii (prairie deer mouse) (Eukaryotes > Animals > Mammals > Rodents)
Projected from a reference pathway through KEGG orthologs, so not all of it need apply to this organism.
Only part of this genome's gene assignments is listed here.
Class: Human Diseases > Cancer: specific types

## Interactions and regulation (reference wiring, genes placed by orthology)
  Key: -> activation, -| inhibition, => induced expression, =| repressed expression, --- binding, -+- dissociation, ..> indirect effect, -/- lost interaction, ... state change.
  Egf -> Egfr
  Egfr -> Plcg1/Plcg2; Shc1 group (Shc1, Shc2, Shc3, Shc4) (phosphorylation)
  Egfr -> Pik3cb group (Pik3cb, Pik3ca, Pik3cd, Pik3r1, Pik3r2, Pik3r3)
  Plcg1/Plcg2 -> D-myo-Inositol 1,4,5-trisphosphate; Diacylglycerol
  Diacylglycerol -> Prkca/Prkcb/Prkcg
  Prkca/Prkcb/Prkcg -> Hras/Kras/Nras (indirect effect)
  Hras/Kras/Nras -> Braf/Raf1/Araf; Pik3cb group
  Pik3cb group -> Phosphatidylinositol-3,4,5-trisphosphate
  Phosphatidylinositol-3,4,5-trisphosphate -> Akt1/Akt2/Akt3
  Akt1/Akt2/Akt3 -> Mtor (phosphorylation)
  Braf/Raf1/Araf -> Map2k1/Map2k2 (phosphorylation)
  Map2k1/Map2k2 -> Mapk3/Mapk1 (phosphorylation)
  Shc1 group -> Grb2
  Grb2 -> Sos2/Sos1
  Sos2/Sos1 -> Hras/Kras/Nras
  Tgfa -> Egfr
  Pdgfa/Pdgfb -> Pdgfra/Pdgfrb
  Pdgfra/Pdgfrb -> Plcg1/Plcg2; Shc1 group (phosphorylation)
  Pdgfra/Pdgfrb -> Pik3cb group
  Igf1 -> Igf1r
  Igf1r -> Plcg1/Plcg2; Shc1 group (phosphorylation)
  Igf1r -> Pik3cb group
  Calcium cation -> Calm3 group (Calm3, Calm1, Calm2, Calml4, 102911961 [CALM], 102913850 [CALM]); Prkca/Prkcb/Prkcg
  Calm3 group -> Camk1g group (Camk1g, Camk1, Camk1d, Camk2a, Camk2d, Camk2b, Camk2g, Camk4)
  Camk1g group -> Hras/Kras/Nras (indirect effect)
  Mdm2/143270516 [MDM2] -| Tp53
  Tp53 => Cdkn1a
  Cdkn1a -| the complex of Ccnd1 + Cdk4/Cdk6
  the complex of Ccnd1 + Cdk4/Cdk6 phosphorylates Rb1
  Rb1 -+- E2f1/E2f2/E2f3
  Pten -/- Phosphatidylinositol-3,4,5-trisphosphate
  D-myo-Inositol 1,4,5-trisphosphate -> Plcg1/Plcg2
  Tp53 -/- Cdkn1a; Gadd45b/Gadd45g/Gadd45a; Bax; Bak1; Ddb2; Polk
  the complex of Ccnd1 + Cdk4/Cdk6 phosphorylates Rb1

## Genes
  Pik3cb (102906892): phosphatidylinositol-4,5-bisphosphate 3-kinase catalytic subunit alpha/beta/delta [K00922; EC 2.7.1.153]
  Pik3ca (102918619): phosphatidylinositol-4,5-bisphosphate 3-kinase catalytic subunit alpha/beta/delta [K00922; EC 2.7.1.153]
  Pik3cd (102928290): phosphatidylinositol-4,5-bisphosphate 3-kinase catalytic subunit alpha/beta/delta [K00922; EC 2.7.1.153]
  Pten (102922854): phosphatidylinositol-3,4,5-trisphosphate 3-phosphatase and dual-specificity protein phosphatase PTEN [K01110; EC 3.1.3.16, 3.1.3.48, 3.1.3.67]
  Plcg1 (102913131): phosphatidylinositol phospholipase C, gamma-1 [K01116; EC 3.1.4.11]
  Cdk4 (102904190): (RefSeq) cyclin-dependent kinase 4 [K02089; EC 2.7.11.22]
  Cdk6 (102915619): (RefSeq) cyclin-dependent kinase 6 [K02091; EC 2.7.11.22]
  Bax (102925506): apoptosis regulator BAX [K02159]
  Calm3 (102902744): (RefSeq) calmodulin-3 [K02183]
  Calm1 (102911036): (RefSeq) calmodulin-1 [K02183]
  102911961: calmodulin-like protein 3 [K02183]
  102913850: uncharacterized protein LOC102913850 [K02183]
  Calm2 (102921473): (RefSeq) calmodulin-2 isoform X3 [K02183]
  Calml4 (102928178): (RefSeq) calmodulin-like protein 4 isoform X2 [K02183]
  Pik3r1 (102905601): phosphoinositide-3-kinase regulatory subunit alpha/beta/delta [K02649]
  Pik3r2 (102908587): phosphoinositide-3-kinase regulatory subunit alpha/beta/delta [K02649]
  Pik3r3 (102926430): phosphoinositide-3-kinase regulatory subunit alpha/beta/delta [K02649]
  Prkca (102912068): (RefSeq) protein kinase C alpha type isoform X1 [K02677; EC 2.7.11.13]
  Hras (102905357): GTPase HRas [K02833]
  Sos2 (102904772): son of sevenless [K03099]
  Sos1 (102907762): son of sevenless [K03099]
  Polk (102909725): DNA polymerase kappa [K03511; EC 2.7.7.7]
  Egf (102910497): epidermal growth factor [K04357]
  Pdgfa (102908814): platelet-derived growth factor subunit A [K04359]
  Egfr (102910428): (RefSeq) epidermal growth factor receptor isoform X1 [K04361; EC 2.7.10.1]
  Pdgfra (102927320): (RefSeq) platelet-derived growth factor receptor alpha [K04363; EC 2.7.10.1]
  Grb2 (102905749): growth factor receptor-bound protein 2 [K04364]
  Braf (102907686): (RefSeq) serine\/threonine-protein kinase B-raf isoform X10 [K04365; EC 2.7.11.1]
  Raf1 (102913391): (RefSeq) RAF proto-oncogene serine\/threonine-protein kinase [K04366; EC 2.7.11.1]
  Map2k1 (102908507): (RefSeq) dual specificity mitogen-activated protein kinase kinase 1 isoform X1 [K04368; EC 2.7.12.2]
  Map2k2 (102918665): (RefSeq) dual specificity mitogen-activated protein kinase kinase 2 isoform X2 [K04369; EC 2.7.12.2]
  Mapk3 (102904106): (RefSeq) mitogen-activated protein kinase 3 [K04371; EC 2.7.11.24]
  Mapk1 (102918009): (RefSeq) mitogen-activated protein kinase 1 [K04371; EC 2.7.11.24]
  Gadd45b (102920413): (RefSeq) growth arrest and DNA damage-inducible protein GADD45 beta [K04402]
  Gadd45g (102922450): (RefSeq) growth arrest and DNA damage-inducible protein GADD45 gamma isoform X1 [K04402]
  Gadd45a (102925617): (RefSeq) growth arrest and DNA damage-inducible protein GADD45 alpha [K04402]
  Tp53 (102922013): (RefSeq) cellular tumor antigen p53 isoform X1 [K04451]
  Akt1 (102913956): (RefSeq) RAC-alpha serine\/threonine-protein kinase [K04456; EC 2.7.11.1]
  Akt2 (102916483): (RefSeq) RAC-beta serine\/threonine-protein kinase isoform X1 [K04456; EC 2.7.11.1]
  Akt3 (102925608): (RefSeq) RAC-gamma serine\/threonine-protein kinase isoform X1 [K04456; EC 2.7.11.1]
  Ccnd1 (102915346): G1/S-specific cyclin-D1 [K04503]
  Camk2a (102913726): (RefSeq) calcium\/calmodulin-dependent protein kinase type II subunit alpha isoform X1 [K04515; EC 2.7.11.17]
  Camk2d (102914572): (RefSeq) calcium\/calmodulin-dependent protein kinase type II subunit delta isoform X2 [K04515; EC 2.7.11.17]
  Camk2b (102927777): (RefSeq) calcium\/calmodulin-dependent protein kinase type II subunit beta isoform X1 [K04515; EC 2.7.11.17]
  Camk2g (102928335): (RefSeq) calcium\/calmodulin-dependent protein kinase type II subunit gamma isoform X33 [K04515; EC 2.7.11.17]
  Igf1r (102917869): (RefSeq) insulin-like growth factor 1 receptor isoform X1 [K05087; EC 2.7.10.1]
  Pdgfrb (102915075): (RefSeq) platelet-derived growth factor receptor beta isoform X2 [K05089; EC 2.7.10.1]
  Igf1 (102916315): insulin-like growth factor 1 [K05459]
  Plcg2 (102923228): phosphatidylinositol phospholipase C, gamma-2 [K05859; EC 3.1.4.11]
  Camk4 (102902995): (RefSeq) calcium\/calmodulin-dependent protein kinase type IV isoform X1 [K05869; EC 2.7.11.17]
  Shc1 (102912745): SHC-transforming protein 1 [K06279]
  Rb1 (102926964): retinoblastoma-associated protein [K06618]
  E2f3 (102914176): transcription factor E2F3 [K06620]
  Cdkn1a (102918080): cyclin-dependent kinase inhibitor 1A [K06625]
  Mdm2 (102928275): E3 ubiquitin-protein ligase Mdm2 [K06643; EC 2.3.2.27]
  143270516: E3 ubiquitin-protein ligase Mdm2 [K06643; EC 2.3.2.27]
  Mtor (102909047): (RefSeq) serine\/threonine-protein kinase mTOR [K07203; EC 2.7.11.1]
  Kras (102914260): GTPase KRas [K07827]
  Nras (102928135): GTPase NRas [K07828]
  Tgfa (102922277): transforming growth factor, alpha [K08774]
  Camk1g (102913533): (RefSeq) calcium\/calmodulin-dependent protein kinase type 1G [K08794; EC 2.7.11.17]
  Camk1 (102922866): (RefSeq) calcium\/calmodulin-dependent protein kinase type 1 [K08794; EC 2.7.11.17]
  Camk1d (102924604): (RefSeq) calcium\/calmodulin-dependent protein kinase type 1D isoform X1 [K08794; EC 2.7.11.17]
  Araf (102908602): (RefSeq) serine\/threonine-protein kinase A-Raf isoform X2 [K08845; EC 2.7.11.1]
  E2f2 (102915886): transcription factor E2F2 [K09389]
  Ddb2 (102923102): DNA damage-binding protein 2 [K10140]
  Bak1 (102913383): Bcl-2 homologous antagonist/killer [K14021]
  Pdgfb (102927118): platelet-derived growth factor subunit B [K17386]
  Shc2 (102908866): SHC-transforming protein 2 [K17447]
  Shc3 (102924416): SHC-transforming protein 3 [K17448]
  Shc4 (102920173): SHC-transforming protein 4 [K17449]
  E2f1 (102910616): transcription factor E2F1 [K17454]
  Prkcb (102903918): (RefSeq) protein kinase C beta type isoform X2 [K19662; EC 2.7.11.13]
  Prkcg (102916546): (RefSeq) protein kinase C gamma type isoform X1 [K19663; EC 2.7.11.13]
